Protein pupylation in Mycolicibacterium phlei DSM 43239 = CCUG 21000

Class: Protein modification. Proteins placed by automatic annotation (unreviewed entries).

Other members. Genes: pafA (MPHL21000_17445, A0A5N5UWN8)
